Organism: Adineta ricciae. Proteins placed by automatic annotation (unreviewed entries).

Member: phosphatidylethanolamine N-methyltransferase (EC 2.1.1.17); phosphatidyl-N-methylethanolamine N-methyltransferase (EC 2.1.1.71). Genes: XAT740_LOCUS29394 (A0A813MDQ7)
  a 1,2-diacyl-sn-glycero-3-phosphoethanolamine + S-adenosyl-L-methionine = a 1,2-diacyl-sn-glycero-3-phospho-N-methylethanolamine + S-adenosyl-L-homocysteine + H(+) [RHEA:11164]
  a 1,2-diacyl-sn-glycero-3-phospho-N-methylethanolamine + S-adenosyl-L-methionine = a 1,2-diacyl-sn-glycero-3-phospho-N,N-dimethylethanolamine + S-adenosyl-L-homocysteine + H(+) [RHEA:32735]
  a 1,2-diacyl-sn-glycero-3-phospho-N,N-dimethylethanolamine + S-adenosyl-L-methionine = a 1,2-diacyl-sn-glycero-3-phosphocholine + S-adenosyl-L-homocysteine + H(+) [RHEA:32739]
Member: phosphatidylethanolamine N-methyltransferase (EC 2.1.1.17); phosphatidyl-N-methylethanolamine N-methyltransferase (EC 2.1.1.71). Genes: XAT740_LOCUS29444 (A0A815EA56)
  a 1,2-diacyl-sn-glycero-3-phosphoethanolamine + S-adenosyl-L-methionine = a 1,2-diacyl-sn-glycero-3-phospho-N-methylethanolamine + S-adenosyl-L-homocysteine + H(+) [RHEA:11164]
  a 1,2-diacyl-sn-glycero-3-phospho-N,N-dimethylethanolamine + S-adenosyl-L-methionine = a 1,2-diacyl-sn-glycero-3-phosphocholine + S-adenosyl-L-homocysteine + H(+) [RHEA:32739]
  a 1,2-diacyl-sn-glycero-3-phospho-N-methylethanolamine + S-adenosyl-L-methionine = a 1,2-diacyl-sn-glycero-3-phospho-N,N-dimethylethanolamine + S-adenosyl-L-homocysteine + H(+) [RHEA:32735]
Other members. Genes: XAT740_LOCUS16109 (A0A814KZ05), XAT740_LOCUS16869 (A0A814M5J3), XAT740_LOCUS19622 (A0A814R1D9), XAT740_LOCUS24565 (A0A814XI51), XAT740_LOCUS24691 (A0A814XU60), XAT740_LOCUS28793 (A0A815DM76), XAT740_LOCUS59228 (A0A816GFA9)

Pathway: phosphatidylcholine biosynthesis (phospholipid metabolism) in Adineta ricciae.
